One subsystem of pAo_NRRL_35890 (panAsp-GEM), a genome-scale metabolic model of Aspergillus oryzae: 15 reactions.

1. Ethanol plasma membrane transport
   ethanol [extracellular] ⇌ ethanol [cytoplasm]

2. Methanol plasma membrane transport
   methanol [extracellular] ⇌ methanol [cytoplasm]

3. Acetate plasma membrane transport
   acetate [extracellular] ⇌ acetate [cytoplasm]

4. Formate plasma membrane transport
   formate [extracellular] ⇌ formate [cytoplasm]

5. L-Lactate plasma membrane transport
   (S)-lactate [extracellular] ⇌ (S)-lactate [cytoplasm]

6. Lactate plasma membrane transport
   (R)-lactate [extracellular] ⇌ (R)-lactate [cytoplasm]

7. Pyruvate plasma membrane transport
   pyruvate [extracellular] ⇌ pyruvate [cytoplasm]

8. Succinate plasma membrane transport
   succinate [extracellular] ⇌ succinate [cytoplasm]

9. Malate plasma membrane transport
   (S)-malate [extracellular] ⇌ (S)-malate [cytoplasm]

10. 2-oxoglutarate plasma membrane transport
   2-oxoglutarate [extracellular] ⇌ 2-oxoglutarate [cytoplasm]

11. Citrate plasma membrane transport
   citrate [extracellular] ⇌ citrate [cytoplasm]

12. Fumarate plasma membrane transport
   fumarate [extracellular] ⇌ fumarate [cytoplasm]

13. Isocitrate plasma membrane transport
   isocitrate [extracellular] ⇌ isocitrate [cytoplasm]

14. Oxalate plasma membrane transport
   oxalate [extracellular] ⇌ oxalate [cytoplasm]

15. Oxaloacetate plasma membrane transport
   oxaloacetate [extracellular] ⇌ oxaloacetate [cytoplasm]

Subsystem: Transport, plasma membrane (Alcohols and acids)